Organism: Rattus norvegicus (translated from human by orthology)
Evidence: text mining, prediction, high-throughput screens or automatic expansion of pathway diagrams; not curated as such by hand

Text-mined or predicted regulation:
- Transcription factors without a cited paper, each regulates transcription of [this gene product]: A0A0G2K7Q3, A6HL66, Klf6, Maf, Stat5b, Terf1 [ReMap, DoRothEA confidence D]; A0A8I5ZMQ8, Egr1, Ets1, Fos, Foxa1, Hnf4a, Runx1, Tfap2c, Zfp263 [PAZAR, DoRothEA confidence D]; Foxp1 [HOCOMOCO, PAZAR, DoRothEA confidence C]; Gata3 [ARACNe-GTEx, JASPAR, PAZAR, DoRothEA confidence B]

Target: Rcan3
Identifier: A0A8I6AB36